A KEGG organism pathway
Organism: Natranaerobius thermophilus (Prokaryotes > Bacteria > Clostridia > Natranaerobius)
Projected from a reference pathway through KEGG orthologs, so not all of it need apply to this organism.

Interactions and regulation (reference wiring, genes placed by orthology):
- beta-Lactam antibiotics inhibits Nther_1812 [mrcA]/Nther_2069 [mrcA], Nther_0518 [mrdA] and the complex of Nther_1937 [acrB]/Nther_1942 [acrB]/Nther_2827 [acrB] + Nther_1938 [acrA]/Nther_1943 [acrA].
- beta-Lactam antibiotics activates Nther_2587 [blaR1].
- Nther_2587 [blaR1] inhibits Nther_2588 [blaI].

Genes:
- Nther_2587: peptidase M56 BlaR1 [K02172]
- Nther_2588: transcriptional repressor, CopY family [K02171]
- Nther_1938: efflux transporter, RND family, MFP subunit [K03585]
- Nther_1943: efflux transporter, RND family, MFP subunit [K03585]
- Nther_1937: acriflavin resistance protein [K18138]
- Nther_1942: acriflavin resistance protein [K18138]
- Nther_2827: acriflavin resistance protein [K18138]
- Nther_1812: penicillin-binding protein, 1A family [K05366; EC 2.4.99.28, 3.4.16.4]
- Nther_2069: penicillin-binding protein, 1A family [K05366; EC 2.4.99.28, 3.4.16.4]
- Nther_0518: penicillin-binding protein 2 [K05515; EC 3.4.16.4]

The pathway described above: beta-Lactam resistance - Natranaerobius thermophilus
KEGG pathway nth01501
Class: Human Diseases > Drug resistance: antimicrobial
